One subsystem of EMBL GEMs Trichococcus palustris, a genome-scale metabolic model of Trichococcus palustris: 11 reactions and 11 genes.
The model file names no subsystems; reactions are grouped by the subsystem or pathway that their identifiers have in BiGG, VMH, KEGG or MetaCyc, so a group may be only a fragment of its pathway.

1. Allantoate amidinohydrolase  reversible, EC 3.5.3.4
   Allantoate + H2O ⇌ (-)-Ureidoglycolate + Urea  (cytosol)
   Genes: WP_087034186.1

2. Phosphoribosylpyrophosphate synthetase, EC 2.7.6.1
   ATP + Alpha-D-Ribose 5-phosphate ⇌ AMP + H+ + 5-Phospho-alpha-D-ribose 1-diphosphate  (cytosol)
   Genes: WP_087033176.1

3. ATP phosphoribosyltransferase, EC 2.4.2.17
   ATP + 5-Phospho-alpha-D-ribose 1-diphosphate → Diphosphate + 1-(5-Phosphoribosyl)-ATP  (cytosol)
   Genes: WP_087032722.1

4. Phosphoribosyl-ATP pyrophosphatase, EC 3.6.1.31
   H2O + 1-(5-Phosphoribosyl)-ATP → H+ + Diphosphate + 1-(5-Phosphoribosyl)-AMP  (cytosol)
   Genes: WP_087032734.1

5. Phosphoribosyl-AMP cyclohydrolase, EC 3.5.4.19
   H2O + 1-(5-Phosphoribosyl)-AMP → 1-(5-Phosphoribosyl)-5-[(5-phosphoribosylamino)methylideneamino]imidazole-4-carboxamide  (cytosol)
   Genes: WP_087032734.1

6. 1-(5-phosphoribosyl)-5-[(5-phosphoribosylamino)methylideneamino)imidazole-4-carboxamide isomerase, EC 5.3.1.16
   1-(5-Phosphoribosyl)-5-[(5-phosphoribosylamino)methylideneamino]imidazole-4-carboxamide ⇌ 5-[(5-phospho-1-deoxyribulos-1-ylamino)methylideneamino]-1-(5-phosphoribosyl)imidazole-4-carboxamide  (cytosol)
   Genes: WP_087032730.1

7. Imidazole-glycerol-3-phosphate synthase, EC 4.1.3.-
   L-Glutamine + 5-[(5-phospho-1-deoxyribulos-1-ylamino)methylideneamino]-1-(5-phosphoribosyl)imidazole-4-carboxamide → 5-Amino-1-(5-Phospho-D-ribosyl)imidazole-4-carboxamide + D-erythro-1-(Imidazol-4-yl)glycerol 3-phosphate + L-Glutamate + H+  (cytosol)
   Genes: WP_087032728.1 and WP_087032732.1

8. Imidazoleglycerol-phosphate dehydratase, EC 4.2.1.19
   D-erythro-1-(Imidazol-4-yl)glycerol 3-phosphate → H2O + 3-(Imidazol-4-yl)-2-oxopropyl phosphate  (cytosol)
   Genes: WP_087032726.1

9. Histidinol-phosphate transaminase, EC 2.6.1.9
   L-Glutamate + 3-(Imidazol-4-yl)-2-oxopropyl phosphate → 2-Oxoglutarate + L-Histidinol phosphate  (cytosol)
   Genes: WP_087032724.1

10. Histidinol-phosphatase, EC 3.1.3.15
   H2O + L-Histidinol phosphate → L-Histidinol + Phosphate  (cytosol)
   Genes: WP_087032719.1

11. Histidinol dehydrogenase, EC 1.1.1.23
   H2O + L-Histidinol + 2 NAD+ → 3 H+ + L-Histidine + 2 NADH  (cytosol)
   Genes: WP_087033044.1

Genes: WP_087034186.1, WP_087032722.1, WP_087033044.1, WP_087032719.1, WP_087032724.1, WP_087032728.1, WP_087032732.1, WP_087032726.1, WP_087032734.1, WP_087032730.1, WP_087033176.1

Subsystem: Histidine metabolism